EMBL GEMs Lentzea kentuckyensis NRRL B 24416: Pyruvate metabolism
Organism: Lentzea kentuckyensis NRRL B 24416
11 reactions and 15 genes.
The model file names no subsystems; reactions are grouped by the subsystem or pathway that their identifiers have in BiGG, VMH, KEGG or MetaCyc, so a group may be only a fragment of its pathway.

1. Acetate kinase, EC 2.7.2.15
   Acetate + ATP ⇌ Acetyl phosphate + ADP  (cytosol)
   Genes: WP_086664231.1

2. Acetyl-CoA synthetase, EC 6.2.1.1
   Acetate + ATP + CoA → Acetyl-CoA + AMP + Diphosphate  (cytosol)
   Genes: WP_086663149.1 or WP_086663330.1

3. Acetaldehyde dehydrogenase (acetylating), EC 1.2.1.10
   Acetaldehyde + CoA + NAD+ ⇌ Acetyl-CoA + H+ + NADH  (cytosol)
   Genes: WP_086668584.1

4. Aldose reductase (acetol)
   Acetol + H+ + NADPH → (S)-Propane-1,2-diol + NADP+  (cytosol)
   Genes: WP_086665334.1

5. D-Lactaldehyde NAD+ oxidoreductase (glutathione-formylating)
   Reduced glutathione + D-Lactaldehyde + NAD+ ⇌ H+ + (R)-S-Lactoylglutathione + NADH  (cytosol)
   Genes: WP_086664229.1 or WP_086667871.1

6. Oxaloacetate decarboxylase, EC 4.1.1.3
   H+ + Oxaloacetate → CO2 + Pyruvate  (cytosol)
   Genes: WP_086666491.1

7. Pyruvate formate lyase, EC 2.3.1.54
   CoA + Pyruvate → Acetyl-CoA + Formate  (cytosol)
   Genes: WP_086664520.1 or (WP_086664520.1 and WP_086664521.1)

8. Pyruvate flavodoxin oxidoreductase, EC 1.2.7.-, 1.2.7.1
   CoA + H+ + Pyruvate + Flavodoxin (oxidized) - obsolete → Acetyl-CoA + CO2 + Flavodoxin (reduced) - obsolete  (cytosol)
   Genes: WP_030466535.1 and WP_086665413.1

9. Pyruvate decarboxylase, EC 4.1.1.1
   H+ + Pyruvate → Acetaldehyde + CO2  (cytosol)
   Genes: WP_086664429.1

10. Alcohol dehydrogenase  reverse rxn  acetaldehyde   ethanol, EC 1.1.1.71
   Acetaldehyde + H+ + NADH → Ethanol + NAD+  (cytosol)
   Genes: WP_086663240.1 or WP_086665334.1

11. Alcohol dehydrogenase (ethanol), EC 1.1.1.71
   Ethanol + NAD+ ⇌ Acetaldehyde + H+ + NADH  (cytosol)
   Genes: WP_086662381.1 or WP_086663240.1 or WP_086665334.1 or WP_086667871.1